One subsystem of EMBL GEMs Bacillus enclensis SGD 1123, a genome-scale metabolic model of Bacillus enclensis SGD 1123: 4 reactions and 9 genes.
The model file names no subsystems; reactions are grouped by the subsystem or pathway that their identifiers have in BiGG, VMH, KEGG or MetaCyc, so a group may be only a fragment of its pathway.

1. Glycolate oxidase, EC 1.1.3.15
   Glycolate + O2 → Glyoxylate + Hydrogen peroxide  (cytosol)
   Genes: WP_058297045.1 or (WP_058297046.1 and WP_058298663.1 and WP_058298665.1)

2. Glyoxylate oxidase
   Glyoxylate + H2O + Nicotinamide adenine dinucleotide → 2 H+ + Nicotinamide adenine dinucleotide - reduced + Oxalate  (cytosol)
   Genes: WP_058298801.1 or WP_058299055.1 or WP_058299719.1

3. Serine-glyoxilate aminotransferase, EC 2.6.1.45
   Glyoxylate + L-Serine ⇌ Glycine + Hydroxypyruvate  (cytosol)
   Genes: WP_032088661.1

4. Glycine oxidase, EC 1.4.3.19, 1.4.3.3
   Glycine + H2O + O2 → Glyoxylate + Hydrogen peroxide + Ammonium  (cytosol)
   Genes: WP_082641678.1

Genes: WP_058298801.1, WP_058299055.1, WP_058299719.1, WP_058297045.1, WP_058297046.1, WP_058298663.1, WP_058298665.1, WP_082641678.1, WP_032088661.1

Subsystem: Glyoxylate and dicarboxylate metabolism